# Carotenoid biosynthesis - Thiomicrospira cyclica
KEGG pathway tcy00906
Organism: Thiomicrospira cyclica (Prokaryotes > Bacteria > other Gammaproteobacteria > Thiomicrospira)
The steps and any description are KEGG's general ones. This genome's genes are matched to them by orthology.
Class: Metabolism > Metabolism of terpenoids and polyketides

Lycopene biosynthesis, geranylgeranyl-PP => lycopene (module M00097, complete in this genome):
1. Geranylgeranyl diphosphate => Prephytoene diphosphate. 2 Geranylgeranyl diphosphate <=> Diphosphate + Prephytoene diphosphate (R02065, EC 2.5.1.32). Catalysed by 15-cis-phytoene synthase: Thicy_1506.
2. Prephytoene diphosphate => 15-cis-Phytoene. Prephytoene diphosphate <=> Diphosphate + 15-cis-Phytoene (R04218, EC 2.5.1.32). Catalysed by 15-cis-phytoene synthase: Thicy_1506.
3. 15-cis-Phytoene => 15,9'-dicis-Phytofluene. Reaction R09653. No gene is listed for this step.
4. 15,9'-dicis-Phytofluene => 9,15,9'-tricis-zeta-Carotene. Reaction R09654. No gene is listed for this step.
5. 9,15,9'-tricis-zeta-Carotene => 9,9'-dicis-zeta-Carotene. Reaction R09655. No gene is listed for this step.
6. 9,9'-dicis-zeta-Carotene => 7,9,9'-tricis-Neurosporene. Reaction R09656. No gene is listed for this step.
7. 7,9,9'-tricis-Neurosporene => 7,9,7',9'-tetracis-Lycopene. Reaction R09658. No gene is listed for this step.
8. 7,9,7',9'-tetracis-Lycopene => Lycopene. Reaction R07512. No gene is listed for this step.
9. From the product of step 2: 15-cis-Phytoene => all-trans-Phytofluene. 15-cis-Phytoene + Acceptor <=> all-trans-Phytofluene + Reduced acceptor (R09692, EC 1.3.99.28, 1.3.99.29, 1.3.99.31). Catalysed by phytoene desaturase: Thicy_1507.
10. all-trans-Phytofluene => all-trans-zeta-Carotene. all-trans-Phytofluene + Acceptor <=> all-trans-zeta-Carotene + Reduced acceptor (R04787, EC 1.3.99.28, 1.3.99.29, 1.3.99.31). Catalysed by phytoene desaturase: Thicy_1507.
11. all-trans-zeta-Carotene => all-trans-Neurosporene. all-trans-zeta-Carotene + Reduced acceptor + Oxygen <=> all-trans-Neurosporene + 2 H2O + Acceptor (R04798, EC 1.3.99.26, 1.3.99.28, 1.3.99.31). Catalysed by phytoene desaturase: Thicy_1507.
12. all-trans-Neurosporene => Lycopene. all-trans-Neurosporene + Reduced acceptor + Oxygen <=> Lycopene + Acceptor + 2 H2O (R04800, EC 1.3.99.26, 1.3.99.31). Catalysed by phytoene desaturase: Thicy_1507.

Zeaxanthin biosynthesis, lycopene => beta-carotene => zeaxanthin (module M01045, partly present):
1. Lycopene <=> gamma-Carotene (R05341, EC 5.5.1.19). Catalysed by lycopene beta-cyclase: Thicy_1505.
2. gamma-Carotene <=> beta-Carotene (R03824, EC 5.5.1.19). Catalysed by lycopene beta-cyclase: Thicy_1505.
3. beta-Carotene => beta-Cryptoxanthin. Reaction R07558. No gene is listed for this step.
4. beta-Cryptoxanthin => Zeaxanthin. Reaction R07559. No gene is listed for this step.

Further reactions:
* delta-Carotene <=> alpha-Carotene (R06962, EC 5.5.1.19). Catalysed by lycopene beta-cyclase: Thicy_1505.
* Prephytoene diphosphate => 15-cis-Phytoene. Prephytoene diphosphate <=> all-trans-Phytoene + Diphosphate (R07270, EC 2.5.1.32). Catalysed by 15-cis-phytoene synthase: Thicy_1506.
* all-trans-Neurosporene <=> beta-Zeacarotene (R04801, EC 5.5.1.19). Catalysed by lycopene beta-cyclase: Thicy_1505.
* beta-Zeacarotene <=> 7,8-Dihydro-beta-carotene (R07856, EC 5.5.1.19). Catalysed by lycopene beta-cyclase: Thicy_1505.

Modules complete in this genome:
* Lycopene biosynthesis, geranylgeranyl-PP => lycopene (M00097)
